Pathway: Galactose metabolism - Marinagarivorans cellulosilyticus
KEGG pathway marq00052
Organism: Marinagarivorans cellulosilyticus (Prokaryotes > Bacteria > other Gammaproteobacteria > Marinagarivorans)
The steps and any description are KEGG's general ones. This genome's genes are matched to them by orthology.
Only part of this genome's gene assignments is listed here.
Class: Metabolism > Carbohydrate metabolism

[UDP-Galf biosynthesis, UDP-Glc => UDP-Galf (module M01004, complete in this genome)]
1. UDP-glucose <=> UDP-alpha-D-galactose (R00291, EC 5.1.3.2). Catalysed by UDP-glucose 4-epimerase: MARGE09_P0885, MARGE09_P2408.
2. UDP-alpha-D-galactose <=> UDP-alpha-D-galactofuranose (R00505, EC 5.4.99.9). Catalysed by UDP-galactopyranose mutase: MARGE09_P2720.

[Further reactions]
* D-Galactose <=> alpha-D-Galactose (R10619, EC 5.1.3.3). Catalysed by aldose 1-epimerase: MARGE09_P4102.
* alpha-D-Glucose <=> alpha-D-Glucose 6-phosphate. ATP + alpha-D-Glucose <=> ADP + alpha-D-Glucose 6-phosphate (R01786, EC 2.7.1.2). Catalysed by glucokinase: MARGE09_P3179.
* alpha-D-Galactosyl-(1->3)-1D-myo-inositol <=> D-Galactose + myo-Inositol. alpha-D-Galactosyl-(1->3)-1D-myo-inositol + H2O <=> myo-Inositol + D-Galactose (R01194, EC 3.2.1.22). Catalysed by alpha-galactosidase: MARGE09_P0120.
* Raffinose => Sucrose. Raffinose + H2O <=> D-Galactose + Sucrose (R01103, EC 3.2.1.22). Catalysed by alpha-galactosidase: MARGE09_P0120.
* Sucrose => D-Glucose + D-Fructose. Sucrose + H2O <=> D-Fructose + D-Glucose (R00801, EC 3.2.1.20). Catalysed by alpha-glucosidase: MARGE09_P3999.
* Melibiose => D-Galactose + D-Glucose. Melibiose + H2O <=> D-Galactose + D-Glucose (R01101, EC 3.2.1.22). Catalysed by alpha-galactosidase: MARGE09_P0120.
* Stachyose => D-Galactose + Raffinose. Stachyose + H2O <=> Raffinose + D-Galactose (R03634, EC 3.2.1.22). Catalysed by alpha-galactosidase: MARGE09_P0120.
* D-Gal alpha 1->6D-Gal alpha 1->6D-Glucose => Melibiose + D-Galactose. D-Gal alpha 1->6D-Gal alpha 1->6D-Glucose + H2O <=> D-Galactose + Melibiose (R05549, EC 3.2.1.22). Catalysed by alpha-galactosidase: MARGE09_P0120.
* D-Glucose 1-phosphate <=> UDP-glucose. UTP + D-Glucose 1-phosphate <=> Diphosphate + UDP-glucose (R00289, EC 2.7.7.9). Catalysed by UTP--glucose-1-phosphate uridylyltransferase: MARGE09_P0944.
* D-Glucose 1-phosphate <=> alpha-D-Glucose 6-phosphate (R00959, EC 5.4.2.2). Catalysed by phosphoglucomutase: MARGE09_P3866; phosphomannomutase / phosphoglucomutase: MARGE09_P0636.
* 3-beta-D-Galactosyl-sn-glycerol <=> Glycerol + D-Galactose. 3-beta-D-Galactosyl-sn-glycerol + H2O <=> D-Galactose + Glycerol (R01104, EC 3.2.1.22). Catalysed by alpha-galactosidase: MARGE09_P0120.
* Epimelibiose <=> D-Mannose + D-Galactose. Epimelibiose + H2O <=> D-Mannose + D-Galactose (R01329, EC 3.2.1.22). Catalysed by alpha-galactosidase: MARGE09_P0120.
* Melibiitol <=> D-Sorbitol + D-Galactose. Melibiitol + H2O <=> D-Sorbitol + D-Galactose (R02926, EC 3.2.1.22). Catalysed by alpha-galactosidase: MARGE09_P0120.

[Modules complete in this genome]
* UDP-Galf biosynthesis, UDP-Glc => UDP-Galf (M01004)
